A KEGG organism pathway
Organism: Methylotuvimicrobium buryatense (Prokaryotes > Bacteria > other Gammaproteobacteria > Methylotuvimicrobium)
Derived from the reference map by orthology, which does not show that the pathway is active here.

[Reaction sequence 1]
1) beta-D-Glucose 6-phosphate => D-Glucono-1,5-lactone 6-phosphate. beta-D-Glucose 6-phosphate + NADP+ <=> D-Glucono-1,5-lactone 6-phosphate + NADPH + H+ (R02736, EC 1.1.1.363, 1.1.1.49). Catalysed by glucose-6-phosphate 1-dehydrogenase: EQU24_21200, zwf (EQU24_22015). Alternatively: beta-D-Glucose 6-phosphate + NAD+ <=> D-Glucono-1,5-lactone 6-phosphate + NADH + H+ (R10907, EC 1.1.1.363). Catalysed by glucose-6-phosphate 1-dehydrogenase: EQU24_21200, zwf.
2) D-Glucono-1,5-lactone 6-phosphate => 6-Phospho-D-gluconate. D-Glucono-1,5-lactone 6-phosphate + H2O <=> 6-Phospho-D-gluconate (R02035, EC 3.1.1.31). Catalysed by 6-phosphogluconolactonase: pgl (EQU24_21270).
3) 6-Phospho-D-gluconate => D-Ribulose 5-phosphate. 6-Phospho-D-gluconate + NADP+ <=> D-Ribulose 5-phosphate + CO2 + NADPH + H+ (R01528, EC 1.1.1.44). Catalysed by 6-phosphogluconate dehydrogenase: gnd (EQU24_21195). Alternatively: 6-Phospho-D-gluconate + NAD+ <=> D-Ribulose 5-phosphate + CO2 + NADH + H+ (R10221, EC 1.1.1.343). Catalysed by 6-phosphogluconate dehydrogenase: gnd.
4) D-Ribulose 5-phosphate <=> D-Xylulose 5-phosphate (R01529, EC 5.1.3.1). Catalysed by ribulose-phosphate 3-epimerase: EQU24_21910.
5) From the product of step 3: D-Ribulose 5-phosphate <=> D-Ribose 5-phosphate. D-Ribose 5-phosphate <=> D-Ribulose 5-phosphate (R01056, EC 5.3.1.6). Catalysed by ribose 5-phosphate isomerase A: rpiA (EQU24_13265), rpiA (EQU24_18085).
6) D-Ribose 5-phosphate + D-Xylulose 5-phosphate <=> Sedoheptulose 7-phosphate + D-Glyceraldehyde 3-phosphate. Sedoheptulose 7-phosphate + D-Glyceraldehyde 3-phosphate <=> D-Ribose 5-phosphate + D-Xylulose 5-phosphate (R01641, EC 2.2.1.1). Catalysed by transketolase: tkt (EQU24_21555), tkt (EQU24_21570), tkt (EQU24_21585), tkt (EQU24_21600).
7) Sedoheptulose 7-phosphate + D-Glyceraldehyde 3-phosphate <=> D-Erythrose 4-phosphate + D-Fructose 6-phosphate (R08575, EC 2.2.1.2). Catalysed by transaldolase: EQU24_21545.
8) D-Erythrose 4-phosphate + D-Xylulose 5-phosphate <=> D-Fructose 6-phosphate + D-Glyceraldehyde 3-phosphate. D-Fructose 6-phosphate + D-Glyceraldehyde 3-phosphate <=> D-Erythrose 4-phosphate + D-Xylulose 5-phosphate (R01067, EC 2.2.1.1). Catalysed by transketolase: tkt.
9) D-Fructose 6-phosphate <=> alpha-D-Glucose 6-phosphate. alpha-D-Glucose 6-phosphate <=> D-Fructose 6-phosphate (R13199, EC 5.3.1.9). Catalysed by glucose-6-phosphate isomerase: EQU24_00585.
10) alpha-D-Glucose 6-phosphate <=> beta-D-Glucose 6-phosphate (R02739, EC 5.3.1.9). Catalysed by glucose-6-phosphate isomerase: EQU24_00585.

[Reaction sequence 2]
1) beta-D-Glucose 6-phosphate => D-Glucono-1,5-lactone 6-phosphate. Reaction R02736 (EQU24_21200, zwf), as in step 1 of reaction sequence 1.
2) D-Glucono-1,5-lactone 6-phosphate => 6-Phospho-D-gluconate. Reaction R02035 (pgl), as in step 2 of reaction sequence 1.
3) 6-Phospho-D-gluconate => 2-Dehydro-3-deoxy-6-phospho-D-gluconate. 6-Phospho-D-gluconate <=> 2-Dehydro-3-deoxy-6-phospho-D-gluconate + H2O (R02036, EC 4.2.1.12). Catalysed by phosphogluconate dehydratase: EQU24_06110.
4) 2-Dehydro-3-deoxy-6-phospho-D-gluconate <=> D-Glyceraldehyde 3-phosphate + Pyruvate (R05605, EC 4.1.2.14). Catalysed by 2-dehydro-3-deoxyphosphogluconate aldolase / (4S)-4-hydroxy-2-oxoglutarate aldolase: eda (EQU24_06105).

[Reaction sequence 3]
1) D-Fructose 6-phosphate <=> D-arabino-Hex-3-ulose 6-phosphate. D-arabino-Hex-3-ulose 6-phosphate <=> D-Fructose 6-phosphate (R05339, EC 5.3.1.27). Catalysed by 3-hexulose-6-phosphate synthase / 6-phospho-3-hexuloisomerase: hxlA (EQU24_11340).
2) D-arabino-Hex-3-ulose 6-phosphate <=> D-Ribulose 5-phosphate. D-Ribulose 5-phosphate + Formaldehyde <=> D-arabino-Hex-3-ulose 6-phosphate (R05338, EC 4.1.2.43). Catalysed by 3-hexulose-6-phosphate synthase / 6-phospho-3-hexuloisomerase: hxlA.
3) D-Ribulose 5-phosphate <=> D-Ribose 5-phosphate. Reaction R01056 (rpiA), as in step 5 of reaction sequence 1.

[Further reactions]
D-Fructose 1,6-bisphosphate <=> D-Glyceraldehyde 3-phosphate. D-Fructose 1,6-bisphosphate <=> Glycerone phosphate + D-Glyceraldehyde 3-phosphate (R01068, EC 4.1.2.13). Catalysed by fructose-bisphosphate aldolase, class II: EQU24_20690, fbaA (EQU24_21540).
D-Ribose 5-phosphate <=> 5-Phospho-alpha-D-ribose 1-diphosphate. ATP + D-Ribose 5-phosphate <=> AMP + 5-Phospho-alpha-D-ribose 1-diphosphate (R01049, EC 2.7.6.1). Catalysed by ribose-phosphate pyrophosphokinase: EQU24_03775, prs (EQU24_04805).
D-Glyceraldehyde => D-Glycerate. D-Glyceraldehyde + H2O + Oxidized ferredoxin <=> D-Glycerate + H+ + Reduced ferredoxin (R08571, EC 1.2.7.5). Catalysed by aldehyde:ferredoxin oxidoreductase: EQU24_17600.
D-Xylulose 5-phosphate => D-Glyceraldehyde 3-phosphate. D-Xylulose 5-phosphate + Orthophosphate <=> Acetyl phosphate + D-Glyceraldehyde 3-phosphate + H2O (R01621, EC 4.1.2.9). Catalysed by xylulose-5-phosphate/fructose-6-phosphate phosphoketolase: EQU24_07895, EQU24_14775.
D-Fructose 6-phosphate <=> D-Fructose 1,6-bisphosphate. Diphosphate + D-Fructose 6-phosphate <=> Orthophosphate + D-Fructose 1,6-bisphosphate (R00764, EC 2.7.1.90). Catalysed by diphosphate-dependent phosphofructokinase: EQU24_04150.
D-Fructose 1,6-bisphosphate => D-Fructose 6-phosphate. D-Fructose 1,6-bisphosphate + H2O <=> D-Fructose 6-phosphate + Orthophosphate (R00762, EC 3.1.3.11). Catalysed by fructose-1,6-bisphosphatase I: EQU24_07860.
alpha-D-Glucose 6-phosphate <=> beta-D-Fructose 6-phosphate (R02740, EC 5.3.1.9). Catalysed by glucose-6-phosphate isomerase: EQU24_00585.
D-Gluconic acid => 6-Phospho-D-gluconate. ATP + D-Gluconic acid <=> ADP + 6-Phospho-D-gluconate (R01737, EC 2.7.1.12). Catalysed by gluconokinase: EQU24_13530.
D-Glycerate => 2-Phospho-D-glycerate. D-Glycerate + ATP <=> 2-Phospho-D-glycerate + ADP (R08572, EC 2.7.1.165). Catalysed by glycerate 2-kinase: EQU24_04565.
alpha-D-Ribose 1-phosphate <=> D-Ribose 5-phosphate (R01057, EC 5.4.2.2). Catalysed by phosphoglucomutase: EQU24_12975; phosphomannomutase / phosphoglucomutase: EQU24_00740.
beta-D-Glucose <=> D-Glucono-1,5-lactone. beta-D-Glucose + NAD+ <=> D-Glucono-1,5-lactone + NADH + H+ (R01520, EC 1.1.1.47). Catalysed by glucose 1-dehydrogenase: EQU24_13490.
beta-D-Glucose <=> D-Glucono-1,5-lactone. beta-D-Glucose + NADP+ <=> D-Glucono-1,5-lactone + NADPH + H+ (R01521, EC 1.1.1.47). Catalysed by glucose 1-dehydrogenase: EQU24_13490.

This pathway is Pentose phosphate pathway - Methylotuvimicrobium buryatense.
KEGG pathway mbur00030
Class: Metabolism > Carbohydrate metabolism

[Modules complete in this genome]
Pentose phosphate pathway (Pentose phosphate cycle) (M00004)
PRPP biosynthesis, ribose-5P => PRPP (M00005)
Pentose phosphate pathway, oxidative phase, glucose-6P => ribulose-5P (M00006)
Pentose phosphate pathway, non-oxidative phase, fructose-6P => ribose-5P (M00007)
Entner-Doudoroff pathway, glucose-6P => glyceraldehyde-3P + pyruvate (M00008)
Pentose phosphate pathway, archaea, fructose-6P => ribose-5P (M00580)
